Organism: Lonicera japonica
Source: MapMan bin assignment (PLAZA 5.0)

Genes assigned to this bin (8):
Lj4A238T81, Lj4A812T70, Lj4P179T23, Lj4C245G2, Lj2A501T57, Lj4C3T18, Lj2A55G23, Lj2P436T23

MapMan bin: Phytohormone action > auxin > transport > auxin efflux transporter (PILS)
Identifier: 11.2.4.2
Parent bin: Phytohormone action > auxin > transport
